Organism: Sphingomonas desiccabilis. Proteins placed by automatic annotation (unreviewed entries).

Member: molybdopterin synthase (EC 2.8.1.12). Genes: EO081_12955 (A0A4Q2IUA5)
  2 [molybdopterin-synthase sulfur-carrier protein]-C-terminal-Gly-aminoethanethioate + cyclic pyranopterin phosphate + H2O = molybdopterin + 2 [molybdopterin-synthase sulfur-carrier protein]-C-terminal Gly-Gly + 2 H(+) [RHEA:26333]
Member: molybdopterin molybdotransferase (EC 2.10.1.1). Genes: EO081_13640 (A0A4Q2IQA5), EO081_13310 (A0A4Q2IU65)
  adenylyl-molybdopterin + molybdate = Mo-molybdopterin + AMP + H(+) [RHEA:35047]
Member: GTP 3',8-cyclase (EC 4.1.99.22). Genes: moaA (EO081_02675, A0A4Q2IZB7)
  GTP + AH2 + S-adenosyl-L-methionine = (8S)-3',8-cyclo-7,8-dihydroguanosine 5'-triphosphate + 5'-deoxyadenosine + L-methionine + A + H(+) [RHEA:49576]
Member: cyclic pyranopterin monophosphate synthase (EC 4.6.1.17). Genes: moaC (EO081_13315, A0A4Q2IQT8)
  (8S)-3',8-cyclo-7,8-dihydroguanosine 5'-triphosphate = cyclic pyranopterin phosphate + diphosphate [RHEA:49580]
Other members. Genes: moaB (EO081_06335, A0A4Q2J1L9)

Pathway: molybdopterin biosynthesis (cofactor biosynthesis) in Sphingomonas desiccabilis.
